MapMan bin: Photosynthesis > photophosphorylation > photosystem II > assembly > assembly factor (PAM68)
Species: Utricularia gibba
Database: MapMan bin assignment (PLAZA 5.0)
Identifier: 1.1.1.3.14
Parent bin: Photosynthesis > photophosphorylation > photosystem II > assembly

Genes assigned to this bin (2):
- unitig_0.g2467
- unitig_748.g7406
